Pathway: Vitamin B6 metabolism - Nicoliella spurrieriana
KEGG pathway lbe00750
Organism: Nicoliella spurrieriana (Prokaryotes > Bacteria > Bacilli > Nicoliella)
The steps and any description are KEGG's general ones. This genome's genes are matched to them by orthology.
Class: Metabolism > Metabolism of cofactors and vitamins

Reactions
  2-Oxo-3-hydroxy-4-phosphobutanoate <=> O-Phospho-4-hydroxy-L-threonine. O-Phospho-4-hydroxy-L-threonine + 2-Oxoglutarate <=> 2-Oxo-3-hydroxy-4-phosphobutanoate + L-Glutamate (R05085, EC 2.6.1.52). Catalysed by phosphoserine aminotransferase: serC (MOO44_03410).
  O-Phospho-4-hydroxy-L-threonine => 4-Hydroxy-L-threonine. O-Phospho-4-hydroxy-L-threonine + H2O <=> 4-Hydroxy-L-threonine + Orthophosphate (R05086, EC 4.2.3.1). Catalysed by threonine synthase: thrC (MOO44_00770).
